Pathway: Exopolysaccharide biosynthesis - Caldithrix abyssi
KEGG pathway caby00543
Organism: Caldithrix abyssi (Prokaryotes > Bacteria > Calditrichota > Caldithrix)
Derived from the reference map by orthology, which does not show that the pathway is active here.
Class: Metabolism > Glycan biosynthesis and metabolism

Extracellular polysaccharides or exopolysaccharides (EPS) are diverse macromolecules synthesized by microorganisms and secreted into the surrounding environment. Major parts of biofilms for bacterial communities are formed by exopolysaccharides, such as colonic acid, alginate, Psl polysaccharide, poly-N-acetyl-glucosamine and vibrio polysaccharide. Other examples of EPSs include amylovoran and stewartan in plant-pathogenic bacteria, as well as industrially used xanthan.

## Genes
* Cabys_1360: serine O-acetyltransferase [K00640; EC 2.3.1.30]
* Cabys_3439: UDP-N-acetylmuramyl pentapeptide phosphotransferase\/UDP-N-acetylglucosamine-1-phosphate transferase [K02851; EC 2.7.8.33, 2.7.8.35]
